Chorismate biosynthesis in Pseudidiomarina homiensis

Class: Metabolic intermediate biosynthesis. Proteins placed by automatic annotation (unreviewed entries).

Sub-pathway: chorismate from D-erythrose 4-phosphate and phosphoenolpyruvate
Step 2 of 7: 3-dehydroquinate synthase (EC 4.2.3.4). Genes: aroB (CWI70_09510, A0A432XXN1)
  7-phospho-2-dehydro-3-deoxy-D-arabino-heptonate = 3-dehydroquinate + phosphate [RHEA:21968]
Step 3 of 7: 3-dehydroquinate dehydratase (EC 4.2.1.10). Genes: aroQ (CWI70_10930, A0A432XY71)
  3-dehydroquinate = 3-dehydroshikimate + H2O [RHEA:21096]
Step 4 of 7: shikimate dehydrogenase (NADP(+)) (EC 1.1.1.25). Genes: aroE (CWI70_08300, A0A432Y6V6)
  shikimate + NADP(+) = 3-dehydroshikimate + NADPH + H(+) [RHEA:17737]
Step 5 of 7: shikimate kinase (EC 2.7.1.71). Genes: aroK (CWI70_09515, A0A432XXQ9)
  shikimate + ATP = 3-phosphoshikimate + ADP + H(+) [RHEA:13121]
Step 6 of 7: 3-phosphoshikimate 1-carboxyvinyltransferase (EC 2.5.1.19). Genes: aroA (CWI70_02160, A0A432Y3X1)
  3-phosphoshikimate + phosphoenolpyruvate = 5-O-(1-carboxyvinyl)-3-phosphoshikimate + phosphate [RHEA:21256]
Step 7 of 7: chorismate synthase (EC 4.2.3.5). Genes: aroC (CWI70_03640, A0A432Y4I9)
  5-O-(1-carboxyvinyl)-3-phosphoshikimate = chorismate + phosphate [RHEA:21020]
